L-methionine biosynthesis via de novo pathway in Legionella bozemanae

Class: Amino-acid biosynthesis. Proteins placed by automatic annotation (unreviewed entries).

Sub-pathway: L-homoserine from L-aspartate
Step 2 of 3: aspartate-semialdehyde dehydrogenase (EC 1.2.1.11). Genes: asd (Lboz_3281, A0A0W0RDK8)
  L-aspartate 4-semialdehyde + phosphate + NADP(+) = 4-phospho-L-aspartate + NADPH + H(+) [RHEA:24284]

Not placed at a step:
Other members. Genes: lysAC_2 (Lboz_1512, A0A0W0RSP8)
